Galactose metabolism - Anopheles arabiensis
KEGG pathway aara00052
Organism: Anopheles arabiensis (Eukaryotes > Animals > Insects > Diptera)
Projected from a reference pathway through KEGG orthologs, so not all of it need apply to this organism.
Class: Metabolism > Carbohydrate metabolism

Galactose degradation, Leloir pathway, galactose => alpha-D-glucose-1P (module M00632, complete in this genome)
1. D-Galactose <=> alpha-D-Galactose (R10619, EC 5.1.3.3). Catalysed by aldose 1-epimerase: 120895850, 120904182.
2. alpha-D-Galactose => alpha-D-Galactose 1-phosphate. ATP + alpha-D-Galactose <=> ADP + alpha-D-Galactose 1-phosphate (R01092, EC 2.7.1.6). Catalysed by galactokinase: 120898296.
3. alpha-D-Galactose 1-phosphate + UDP-glucose <=> UDP-alpha-D-galactose + D-Glucose 1-phosphate. UDP-glucose + alpha-D-Galactose 1-phosphate <=> D-Glucose 1-phosphate + UDP-alpha-D-galactose (R00955, EC 2.7.7.12). Catalysed by UDPglucose--hexose-1-phosphate uridylyltransferase: Galt (120894142).
4. UDP-alpha-D-galactose <=> UDP-glucose. UDP-glucose <=> UDP-alpha-D-galactose (R00291, EC 5.1.3.2). Catalysed by UDP-glucose 4-epimerase: 120903141, Gale (120904386).

Further reactions
- D-Galactose <=> Galactitol. D-Galactose + NADH + H+ <=> Galactitol + NAD+ (R01093, EC 1.1.1.21). Catalysed by aldehyde reductase: 120899525, 120899526, 120899527, 120899529, 120899530, 120900128, 120903032.
- D-Tagatose 6-phosphate <=> D-Tagatose 1,6-bisphosphate. D-Tagatose 6-phosphate + ATP <=> D-Tagatose 1,6-bisphosphate + ADP (R03236, EC 2.7.1.11). Catalysed by 6-phosphofructokinase 1: Pfk (120894739).
- D-Tagatose 6-phosphate <=> D-Tagatose 1,6-bisphosphate. CTP + D-Tagatose 6-phosphate <=> CDP + D-Tagatose 1,6-bisphosphate (R03237, EC 2.7.1.11). Catalysed by 6-phosphofructokinase 1: Pfk.
- D-Tagatose 6-phosphate <=> D-Tagatose 1,6-bisphosphate. UTP + D-Tagatose 6-phosphate <=> UDP + D-Tagatose 1,6-bisphosphate (R03238, EC 2.7.1.11). Catalysed by 6-phosphofructokinase 1: Pfk.
- D-Tagatose 6-phosphate <=> D-Tagatose 1,6-bisphosphate. ITP + D-Tagatose 6-phosphate <=> IDP + D-Tagatose 1,6-bisphosphate (R03239, EC 2.7.1.11). Catalysed by 6-phosphofructokinase 1: Pfk.
- D-Galactose <=> Galactitol. D-Galactose + NADPH + H+ <=> Galactitol + NADP+ (R01095, EC 1.1.1.21). Catalysed by aldehyde reductase: 120899525, 120899526, 120899527, 120899529, 120899530, 120900128, 120903032.
- Lactose => alpha-D-Glucose + D-Galactose. Lactose + H2O <=> alpha-D-Glucose + D-Galactose (R01678, EC 3.2.1.23). Catalysed by beta-galactosidase: 120898878, 120901925, 120901943.
- alpha-D-Glucose <=> alpha-D-Glucose 6-phosphate. ATP + alpha-D-Glucose <=> ADP + alpha-D-Glucose 6-phosphate (R01786, EC 2.7.1.1). Catalysed by hexokinase: Hex-A (120905053).
- alpha-D-Glucose 6-phosphate <=> alpha-D-Glucose. alpha-D-Glucose 6-phosphate + H2O <=> alpha-D-Glucose + Orthophosphate (R01788, EC 3.1.3.9). Catalysed by glucose-6-phosphatase: G6P (120903562).
- Sucrose => D-Glucose + D-Fructose. Sucrose + H2O <=> D-Fructose + D-Glucose (R00801, EC 3.2.1.20). Catalysed by alpha-glucosidase: 120894410, 120897063, 120900020, 120900453, 120901026, 120901027, 120901485, 120906606; lysosomal alpha-glucosidase: 120896393.
- D-Glucose 1-phosphate <=> UDP-glucose. UTP + D-Glucose 1-phosphate <=> Diphosphate + UDP-glucose (R00289, EC 2.7.7.9). Catalysed by UTP--glucose-1-phosphate uridylyltransferase: UGP (120908431).
- D-Glucose 1-phosphate <=> alpha-D-Glucose 6-phosphate (R00959, EC 5.4.2.2). Catalysed by phosphoglucomutase: Pgm1 (120895549), Pgm2a (120901436).

Modules complete in this genome
- Galactose degradation, Leloir pathway, galactose => alpha-D-glucose-1P (M00632)
- UDP-Gal biosynthesis, Gal => UDP-Gal (M00554)
